# RNA biosynthesis > organelle machinery > RNA polymerase activities > plastid-encoded RNA polymerase (PEP) complex > regulatory co-factor components > FSD2-interacting component PRDA1

Organism: Secale cereale
Source: MapMan bin assignment (PLAZA 5.0)

Genes assigned to this bin (3):
- GWHGASIY029289
- GWHGASIY024553
- GWHGASIY006766

Identifier: 15.6.1.2.3.10
Parent bin: RNA biosynthesis > organelle machinery > RNA polymerase activities > plastid-encoded RNA polymerase (PEP) complex > regulatory co-factor components
